IL12RB1
Organism: Homo sapiens

Predicted complexes listed under this subunit:
1. ZNF185, IL12RB1 [hu.MAP3]
2. IL12RB1, ISOC2, TXNIP [hu.MAP]
3. IL12RB1, TKTL1, LPAR4, CRTAC1 [hu.MAP2]
4. ZNF185, LYPLA2, IL12RB1, PREP [hu.MAP3]